Pyruvate metabolism in Penicillium fuscoglaucum
Subsystem of Pfuscoglaucum (Penicillium-GEMs), a genome-scale metabolic model of Penicillium fuscoglaucum. It holds 3 reactions and 4 genes.
The model file names no subsystems; reactions are grouped by the subsystem or pathway that their identifiers have in BiGG, VMH, KEGG or MetaCyc, so a group may be only a fragment of its pathway.

1. no name GLYOXIII-ENZRXN
   (R)-lactate + H+ <=> methylglyoxal + H2O  (CCO-CYTOSOL)
   Genes: PfusFM041S065-1g09277 or PfusFM041S307-1g14787

2. no name ENZRXN-20849
   acetyl-CoA + H2O => acetate + CoA + H+  (CCO-CYTOSOL)
   Genes: PfusFM041S126-2g12299

3. no name LACTATE-2-MONOOXYGENASE-RXN
   (S)-lactate + oxygen => acetate + H2O + CO2  (CCO-CYTOSOL)
   Genes: PfusFM041S030-1g05742

Genes: PfusFM041S065-1g09277, PfusFM041S307-1g14787, PfusFM041S126-2g12299, PfusFM041S030-1g05742